Organism: Kalanchoe laxiflora
Source: KlaxifloraCyc enzyme list, placed on PMN pathways by enzyme name (computationally predicted pathway/genome database)

Reactions in order:
1. H2O + L-arginine => urea + L-ornithine (EC 3.5.3.1)
   enzyme: arginase, encoded by Kalax.0627s0015, Kalax.0321s0009
2. L-ornithine + 2-oxoglutarate => L-glutamate + L-glutamate 5-semialdehyde (EC 2.6.1.13)
   enzyme: ornithine aminotransferase, encoded by Kalax.0100s0080, Kalax.0005s0212
3. L-glutamate 5-semialdehyde + H2O + NAD+ => L-glutamate + NADH + 2 H+ (EC 1.2.1.88)
   enzyme: 1-pyrroline-5-carboxylate dehydrogenase, encoded by Kalax.0650s0005, Kalax.0406s0002, Kalax.0698s0002, Kalax.0553s0005, Kalax.1486s0002, Kalax.0142s0004

Genes (10): Kalax.0627s0015, Kalax.0321s0009, Kalax.0100s0080, Kalax.0005s0212, Kalax.0650s0005, Kalax.0406s0002, Kalax.0698s0002, Kalax.0553s0005, Kalax.1486s0002, Kalax.0142s0004

Pathway name: L-arginine degradation I (arginase pathway)

Identifier: ARGASEDEG-PWY
Synonyms: L-arginase degradative pathway; L-glutamate biosynthesis
Pathway class: L-arginine Degradation; L-glutamate Biosynthesis
Evidence in the reference record: computational

Summary (from the reference record of this pathway):
General Background Arginase-mediated L-arginine degradation is widely distributed in the biosphere, and is found in all primary kingdoms [PMID 8759304]. The first step in this process, catalyzed by the enzyme arginase, is the hydrolysis of L-arginine to form L-ornithine and urea. There are many variations of the arginase pathway, since the fate of the products of the arginase reaction may be different in different organisms. Variants of arginase-based L-arginine-degradation pathways include arginine degradation I (arginase pathway), arginine degradation VI (arginase 2 pathway), and arginine degradation VII (arginase 3 pathway). About This Pathway This variant is the "classical" arginase pathway, having the widest distribution. The pathway is found in mammals as well as many bacteria. In this pathway L-arginine is converted into L-glutamate in a series of three steps; following the initial step, catalyzed by arginase, L-ornithine is converted to L-glutamate γ-semialdehyde by ornithine aminotransferase (OAT). L-glutamate γ-semialdehyde undergoes a spontaneous conversion to (S)-1-pyrroline-5-carboxylate, which is then converted in the third step, catalyzed by Δ-1-pyrroline-5-carboxylate dehydrogenase, to L-glutamate. In a subsequent step glutamate dehydrogenase (GDH) removes the amino group from L-glutamate, generating 2-oxoglutarate, which is fed to the TCA cycle (see glutamate degradation I). Such conversion into L-glutamate is a common route for the degradation of amino acids, including L-glutamine, L-histidine, and L-proline (see the pathways glutamine degradation I, histidine degradation I and proline degradation). In mammals, the enzymes catalyzing the reactions of this pathway are present in the mitochondrial matrix. There are two isoforms of mammalian arginases - a mitochondrial form, including the humane arginase type 2, and a cytosolic form, which includes the human arginase type 1. The cytosolic arginases, however, are believed to be involved mostly in the urea cycle (see urea cycle) [PMID 6408859], although this notion has been questioned [PMID 15050972]. Human arginases were found in many tissues, including kidney and prostate, brain, skeletal muscle, placenta, lung, mammary gland, macrophage, uterus, testis, and gut [PMID 9256072, 15050972]. In prokaryotes, this pathway is used for the catabolism of L-arginine as either a carbon or a nitrogen source. Arginases have been detected in and characterized from several species, including bacilii [PMID 2029528, 7540694], agrobacteria [PMID 3758074, 3957872], cyanobacteria [PMID 100070, 10648527], Proteus spp. [PMID 4579440], Thermus aquaticus [PMID 64178], and mycobacteria [PMID 13192096]. However, in most of these cases the fate of L-ornithine is not known [PMID 3534538]. In some cases L-arginine can can be utilized by the organism as both carbon and nitrogen source, while in others it is used only as a nitrogen source. In addition, some organisms possess the enzyme urease, which converts the urea formed by arginase into carbon monoxide and ammonia, a favorite nitrogen source. In some strains, such as Bacillus licheniformis, the pathway is subject to strong catabolite repression during growth on glucose [PMID 5674049]. In some strains, the pathway is also subject to nitrogen catabolite repression. Such regulation is species specific and is not universal [PMID 6124533]. Although this pathway was not originally believed to act in plants, later studies provided evidence for its existence [PMID 18419821, 18621980]. For example, in Pinus sylvestris (Scots pine), this pathway appears to be required to provide the glutamate that is needed for glutamine biosynthesis during the early stages of seed germination [PMID 18621980]. However, further work will be required to determine if this is the only pathway that operates in plants, or whether additional pathways such as arginine degradation VI (arginase 2 pathway) can also contribute to arginine degradation [PMID 18419821, 9576796].
